A KEGG organism pathway
Organism: Hoylesella buccalis (Prokaryotes > Bacteria > Bacteroidota > Hoylesella)
Genes are placed on KEGG's reference pathway by orthology. The organism may not use every step.

Interactions and regulation (reference wiring, genes placed by orthology):
* Key: -> activation, -| inhibition, => induced expression, =| repressed expression, --- binding, -+- dissociation, ..> indirect effect, -/- lost interaction, ... state change.
* LK429_13075 [luxS] is linked to R-THMF (relation type not given)

Genes:
* LK429_13075: S-ribosylhomocysteine lyase [K07173; EC 4.4.1.21]
* LK429_07675: aminodeoxychorismate/anthranilate synthase component II [K01658; EC 4.1.3.27]
* LK429_07040: long-chain fatty acid--CoA ligase [K01897; EC 6.2.1.3]
* LK429_11440: AMP-binding protein [K01897; EC 6.2.1.3]
* ribD (LK429_03625): bifunctional diaminohydroxyphosphoribosylaminopyrimidine deaminase/5-amino-6-(5-phosphoribosylamino)uracil reductase RibD [K11752; EC 3.5.4.26, 1.1.1.193]
* LK429_09865: efflux transporter outer membrane subunit [K18139]
* yidC (LK429_12610): membrane protein insertase YidC [K03217]
* secDF (LK429_03840): protein translocase subunit SecDF [K12257]
* secE (LK429_02745): preprotein translocase subunit SecE [K03073]
* secG (LK429_01210): preprotein translocase subunit SecG [K03075]
* secY (LK429_02410): preprotein translocase subunit SecY [K03076]
* yajC (LK429_07970): preprotein translocase subunit YajC [K03210]
* secA (LK429_09195): preprotein translocase subunit SecA [K03070; EC 7.4.2.8]
* ftsY (LK429_12690): signal recognition particle-docking protein FtsY [K03110]
* ffh (LK429_09470): signal recognition particle protein [K03106; EC 3.6.5.4]

Compounds on the reference map, across all species:
Oxygen; Orthophosphate; Sulfate; Succinate semialdehyde; 4-Aminobutanoate; L-Noradrenaline; L-Adrenaline; L-Fucose; N-Butyryl-L-homoserine lactone; N-(3-Oxooctanoyl)homoserine lactone; N-Heptanoylhomoserine lactone; N-(3-Hydroxy-7-cis-tetradecenoyl)homoserine lactone; 2-Heptyl-3-hydroxy-quinolone; AI-2; 3',5'-Cyclic diGMP; CAI-1; N-Acyl-L-homoserine lactone; cis-11-Methyl-2-dodecenoic acid; 2-Heptyl-4(1H)-quinolone; N-(4-Coumaroyl)-L-homoserine lactone; (4S)-4-Hydroxy-5-phosphooxypentane-2,3-dione; N-(3-Hydroxybutanoyl)-L-homoserine lactone; N-Hexanoyl-L-homoserine lactone; N-(3-Oxohexanoyl)-L-homoserine lactone; N-Octanoyl-L-homoserine lactone; N-3-Hydroxyoctanoyl-L-homoserine lactone; N-3-Oxo-dodecanoyl-L-homoserine lactone; cis-2-Dodecenoic acid; AIP-1; CSP; CSP; Blp; SHP2; SHP3; cCF10; iCF10; cAD1; iAD1; ComX pheromone; PhrA pentapeptide; PhrC pentapeptide; PhrE pentapeptide; PhrF pentapeptide; PhrG pentapeptide; PhrH pentapeptide; PhrK pentapeptide; NprX peptide; PapR peptide; AIP-2; AIP-3; AIP-4; AgrD peptide; AgrD1 peptide; GBAP; R-THMF

Name of this pathway: Quorum sensing - Hoylesella buccalis
KEGG pathway pbuc02024
Class: Cellular Processes > Cellular community - prokaryotes

Quorum sensing (QS) is a regulatory system that allows bacteria to share information about cell density and adjust gene expression accordingly. All QS bacteria produce and release chemical signal molecules called autoinducers (AIs) that increase in concentration as a function of cell density. The most commonly studied AIs belong to one of the following three categories: acylated homoserine lactones, also referred to as AI-1, used by Gram-negative bacteria; peptide signals, used by Gram-positive bacteria; and AI-2, used by both Gram-negative and Gram-positive bacteria. QS can be divided into at least 4 steps: production of AIs by the bacterial cell; release of AIs, either actively or passively, into the surrounding environment; recognition of AIs by specific receptors; and leading to changes in gene regulation once they exceed a threshold concentration. The processes controlled by QS include virulence, competence, conjugation, antibiotic production, motility, sporulation, and biofilm formation.

Related pathways:
* Flagellar assembly
